# Redox homeostasis > ascorbate-based redox regulation > ascorbate peroxidase (APX)

Organism: Glycine max
Source: MapMan bin assignment (PLAZA 5.0)

Genes assigned to this bin (12):
- LOC100792735 (putative L-ascorbate peroxidase 6)
- LOC100784258 (probable L-ascorbate peroxidase 6, chloroplastic/mitochondrial)
- LOC100806101 (L-ascorbate peroxidase 3)
- APX2 (L-ascorbate peroxidase 2)
- LOC100799504 (thylakoid lumenal 29 kDa protein, chloroplastic)
- LOC100795192 (peroxidase-like protein)
- LOC100170727 (peroxisomal ascorbate peroxidase)
- LOC100802238 (probable L-ascorbate peroxidase 6, chloroplastic/mitochondrial)
- LOC100813526 (L-ascorbate peroxidase 3)
- Glyma.01G164600
- LOC100170737 (ascorbate peroxidase)
- APX1 (ascorbate peroxidase 1, cytosolic)

Identifier: 10.5.1
Parent bin: Redox homeostasis > ascorbate-based redox regulation
